Organism: Thermocatellispora tengchongensis. Proteins placed by automatic annotation (unreviewed entries).

Member: trehalose-phosphatase (EC 3.1.3.12). Genes: HNP84_009251 (A0A840PIX7)
  alpha,alpha-trehalose 6-phosphate + H2O = alpha,alpha-trehalose + phosphate [RHEA:23420]
Other members. Genes: HNP84_007821 (A0A840PEP1)

Pathway: trehalose biosynthesis (glycan biosynthesis) in Thermocatellispora tengchongensis.
